Glycolysis in Vagococcus penaei CD276T

Genome GCF_001998885.1 (Bacilli); 13 of 18 orthologous groups present.

- Pgi, Glucose-6-phosphate isomerase (COG0166; EC 5.3.1.9): BW732_RS00805 (WP_077275006.1, 448 aa)
- OxdD, Oxalate decarboxylase/archaeal phosphoglucose isomerase (COG2140; EC 5.3.1.9): BW732_RS06315 (WP_077275956.1, 386 aa)
- PfkA, 6-phosphofructokinase, ATP- or PPi-dependent (COG0205; EC 2.7.1.11;EC 2.7.1.90): BW732_RS00135 (WP_077274884.1, 320 aa)
- RbsK, 6-phosphofructokinase, ribokinase family (COG0524; EC 2.7.1.11): BW732_RS03325 (WP_077275456.1, 301 aa), BW732_RS08440 (WP_077276338.1, 321 aa)
- Fba, Fructose bisphosphate aldolase, class II (COG0191; EC 4.1.2.13): BW732_RS02830 (WP_077275372.1, 278 aa), BW732_RS08955 (WP_077276429.1, 288 aa)
- Fba1, Fructose bisphosphate aldolase, class I (COG3588; EC 4.1.2.13): BW732_RS09610 (WP_237301594.1, 298 aa)
- TpiA, Triosephosphate isomerase (COG0149; EC 5.3.1.1): BW732_RS02825 (WP_077275371.1, 230 aa), BW732_RS03190 (WP_077275433.1, 251 aa)
- GapA, Glyceraldehyde-3-phosphate dehydrogenase (COG0057; EC 1.2.1.12): BW732_RS03200 (WP_077275435.1, 334 aa)
- Pgk, 3-phosphoglycerate kinase (COG0126; EC 2.7.2.3): BW732_RS03195 (WP_077275434.1, 395 aa)
- GpmA, Phosphoglycerate mutase, BPG-dependent (COG0588; EC 5.4.2.11): BW732_RS06105 (WP_077275944.1, 228 aa)
- GpmI, Phosphoglycerate mutase, BPG-independent (COG0696; EC 5.4.2.12): BW732_RS03185 (WP_077275432.1, 508 aa)
- Eno, Enolase (COG0148; EC 4.2.1.11): BW732_RS03180 (WP_077275431.1, 431 aa)
- PykF, Pyruvate kinase (COG0469; EC 2.7.1.40): BW732_RS00140 (WP_077274885.1, 584 aa)
Not found in this genome: Glk (COG0837), Hxk (COG5026), Pfk2 (COG4809), FbaB (COG1830), ApgM (COG3635)
